UMP biosynthesis via de novo pathway in Inhella inkyongensis

Class: Pyrimidine metabolism. Proteins placed by automatic annotation (unreviewed entries).

Sub-pathway: (S)-dihydroorotate from bicarbonate
Step 1 of 3: carbamoyl-phosphate synthase (glutamine-hydrolyzing) (EC 6.3.5.5); glutaminase (EC 3.5.1.2). Genes: carA (HNQ51_001438, A0A840S1I5)
  hydrogencarbonate + L-glutamine + 2 ATP + H2O = carbamoyl phosphate + L-glutamate + 2 ADP + phosphate + 2 H(+) [RHEA:18633]
  L-glutamine + H2O = L-glutamate + NH4(+) [RHEA:15889]
Step 1 of 3: carbamoyl-phosphate synthase (glutamine-hydrolyzing) (EC 6.3.5.5); carbamoyl-phosphate synthase (ammonia) (EC 6.3.4.16). Genes: carB (HNQ51_001439, A0A840S539)
  hydrogencarbonate + L-glutamine + 2 ATP + H2O = carbamoyl phosphate + L-glutamate + 2 ADP + phosphate + 2 H(+) [RHEA:18633]
  hydrogencarbonate + NH4(+) + 2 ATP = carbamoyl phosphate + 2 ADP + phosphate + 2 H(+) [RHEA:18029]
Step 2 of 3: aspartate carbamoyltransferase (EC 2.1.3.2). Genes: pyrB (HNQ51_000822, A0A840S4V0)
  carbamoyl phosphate + L-aspartate = N-carbamoyl-L-aspartate + phosphate + H(+) [RHEA:20013]
Step 3 of 3: dihydroorotase (EC 3.5.2.3). Genes: pyrC (HNQ51_000723, A0A840S4H0)
  (S)-dihydroorotate + H2O = N-carbamoyl-L-aspartate + H(+) [RHEA:24296]

Sub-pathway: orotate from (S)-dihydroorotate (quinone route)
Step 1 of 1: dihydroorotate dehydrogenase (quinone) (EC 1.3.5.2). Genes: pyrD (HNQ51_001352, A0A840S6F5)
  (S)-dihydroorotate + a quinone = orotate + a quinol [RHEA:30187]

Sub-pathway: UMP from orotate
Step 1 of 2: orotate phosphoribosyltransferase (EC 2.4.2.10). Genes: pyrE (HNQ51_000049, A0A840S102)
  orotidine 5'-phosphate + diphosphate = orotate + 5-phospho-alpha-D-ribose 1-diphosphate [RHEA:10380]
Step 2 of 2: orotidine-5'-phosphate decarboxylase (EC 4.1.1.23). Genes: pyrF (HNQ51_000351, A0A840S0Y4)
  orotidine 5'-phosphate + H(+) = UMP + CO2 [RHEA:11596]
